# Terpenoid backbone biosynthesis - Lysobacter soyae
KEGG pathway lsy00900
Organism: Lysobacter soyae (Prokaryotes > Bacteria > other Gammaproteobacteria > Lysobacter)
Derived from the reference map by orthology, which does not show that the pathway is active here.
Only part of this genome's gene assignments is listed here.
Class: Metabolism > Metabolism of terpenoids and polyketides

C5 isoprenoid biosynthesis, non-mevalonate pathway (module M00096, partly present):
1) D-Glyceraldehyde 3-phosphate + Pyruvate <=> 1-Deoxy-D-xylulose 5-phosphate. Pyruvate + D-Glyceraldehyde 3-phosphate <=> 1-Deoxy-D-xylulose 5-phosphate + CO2 (R05636, EC 2.2.1.7). Catalysed by 1-deoxy-D-xylulose-5-phosphate synthase: dxs (H8L67_03805).
2) 1-Deoxy-D-xylulose 5-phosphate => 2-C-Methyl-D-erythritol 4-phosphate. Reaction R05688.
3) 2-C-Methyl-D-erythritol 4-phosphate => 4-(Cytidine 5'-diphospho)-2-C-methyl-D-erythritol. 2-C-Methyl-D-erythritol 4-phosphate + CTP <=> 4-(Cytidine 5'-diphospho)-2-C-methyl-D-erythritol + Diphosphate (R05633, EC 2.7.7.60). Catalysed by 2-C-methyl-D-erythritol 4-phosphate cytidylyltransferase: ispD (H8L67_07085).
4) 4-(Cytidine 5'-diphospho)-2-C-methyl-D-erythritol => 2-Phospho-4-(cytidine 5'-diphospho)-2-C-methyl-D-erythritol. 4-(Cytidine 5'-diphospho)-2-C-methyl-D-erythritol + ATP <=> 2-Phospho-4-(cytidine 5'-diphospho)-2-C-methyl-D-erythritol + ADP (R05634, EC 2.7.1.148). Catalysed by 4-diphosphocytidyl-2-C-methyl-D-erythritol kinase: ispE (H8L67_03255).
5) 2-Phospho-4-(cytidine 5'-diphospho)-2-C-methyl-D-erythritol => 2-C-Methyl-D-erythritol 2,4-cyclodiphosphate. 2-Phospho-4-(cytidine 5'-diphospho)-2-C-methyl-D-erythritol <=> 2-C-Methyl-D-erythritol 2,4-cyclodiphosphate + CMP (R05637, EC 4.6.1.12). Catalysed by 2-C-methyl-D-erythritol 2,4-cyclodiphosphate synthase: ispF (H8L67_07080).
6) 2-C-Methyl-D-erythritol 2,4-cyclodiphosphate => 1-Hydroxy-2-methyl-2-butenyl 4-diphosphate. 2-C-Methyl-D-erythritol 2,4-cyclodiphosphate + 2 Reduced ferredoxin <=> 1-Hydroxy-2-methyl-2-butenyl 4-diphosphate + H2O + 2 Oxidized ferredoxin (R08689, EC 1.17.7.1). Catalysed by (E)-4-hydroxy-3-methylbut-2-enyl-diphosphate synthase: ispG (H8L67_05205). Alternatively: 1-Hydroxy-2-methyl-2-butenyl 4-diphosphate + H2O + Oxidized flavodoxin <=> 2-C-Methyl-D-erythritol 2,4-cyclodiphosphate + Reduced flavodoxin (R10859, EC 1.17.7.3). Catalysed by (E)-4-hydroxy-3-methylbut-2-enyl-diphosphate synthase: ispG.
7) 1-Hydroxy-2-methyl-2-butenyl 4-diphosphate => Isopentenyl diphosphate. 1-Hydroxy-2-methyl-2-butenyl 4-diphosphate + 2 Reduced ferredoxin + 2 H+ <=> Isopentenyl diphosphate + 2 Oxidized ferredoxin + H2O (R05884, EC 1.17.7.4). Catalysed by 4-hydroxy-3-methylbut-2-en-1-yl diphosphate reductase: ispH (H8L67_07490).
8) Isopentenyl diphosphate <=> Dimethylallyl diphosphate. Reaction R01123.

Further reactions:
* Acetyl-CoA <=> Acetoacetyl-CoA. 2 Acetyl-CoA <=> CoA + Acetoacetyl-CoA (R00238, EC 2.3.1.9). Catalysed by acetyl-CoA C-acetyltransferase: H8L67_00335, H8L67_06440.
* 1-Hydroxy-2-methyl-2-butenyl 4-diphosphate => Dimethylallyl diphosphate. Dimethylallyl diphosphate + 2 Oxidized ferredoxin + H2O <=> 1-Hydroxy-2-methyl-2-butenyl 4-diphosphate + 2 Reduced ferredoxin + 2 H+ (R08210, EC 1.17.7.4). Catalysed by 4-hydroxy-3-methylbut-2-en-1-yl diphosphate reductase: ispH.
* trans,trans-Farnesyl diphosphate => di-trans,poly-cis-Undecaprenyl diphosphate. trans,trans-Farnesyl diphosphate + 8 Isopentenyl diphosphate <=> di-trans,poly-cis-Undecaprenyl diphosphate + 8 Diphosphate (R06447, EC 2.5.1.31). Catalysed by undecaprenyl diphosphate synthase: uppS (H8L67_07785).
